L-methionine biosynthesis via de novo pathway in Winogradskyella pacifica

Class: Amino-acid biosynthesis. Proteins placed by automatic annotation (unreviewed entries).

Sub-pathway: L-homocysteine from O-succinyl-L-homoserine
Step 1 of 1. Genes: metZ (DFQ09_105142, A0A3D9MAN8)
  O-succinyl-L-homoserine + hydrogen sulfide = L-homocysteine + succinate [RHEA:27826]

Sub-pathway: L-homoserine from L-aspartate
Step 1 of 3: aspartate kinase (EC 2.7.2.4). Genes: DFQ09_101667 (A0A3D9N4X0)
  L-aspartate + ATP = 4-phospho-L-aspartate + ADP [RHEA:23776]
Step 1 of 3: aspartate kinase (EC 2.7.2.4); homoserine dehydrogenase (EC 1.1.1.3). Genes: DFQ09_10861 (A0A3D9LLS0)
  L-aspartate + ATP = 4-phospho-L-aspartate + ADP [RHEA:23776]
  L-homoserine + NAD(+) = L-aspartate 4-semialdehyde + NADH + H(+) [RHEA:15757]
  L-homoserine + NADP(+) = L-aspartate 4-semialdehyde + NADPH + H(+) [RHEA:15761]
Step 2 of 3: aspartate-semialdehyde dehydrogenase (EC 1.2.1.11). Genes: asd (DFQ09_101777, A0A3D9N905)
  L-aspartate 4-semialdehyde + phosphate + NADP(+) = 4-phospho-L-aspartate + NADPH + H(+) [RHEA:24284]

Sub-pathway: L-methionine from L-homocysteine (MetH route)
Step 1 of 1: methionine synthase (EC 2.1.1.13). Genes: DFQ09_105145 (A0A3D9MAT3)
  (6S)-5-methyl-5,6,7,8-tetrahydrofolate + L-homocysteine = (6S)-5,6,7,8-tetrahydrofolate + L-methionine [RHEA:11172]
